Ligases: forming carbon-carbon bonds (EC 6.4) in the metabolic network seed_Seed192222_1 of Campylobacter jejuni subsp. jejuni serotype O:2 (strain ATCC 700819 / NCTC 11168)

- Pyruvate:carbon-dioxide ligase (ADP-forming) (rxn00250): hydrogencarbonate + ATP + pyruvate <=> ADP + H(+) + oxaloacetate + phosphate [cytoplasm]. Genes: peg.863 or peg.965. EC 6.4.1.1
- Acetyl-CoA:carbon-dioxide ligase (ADP-forming) (rxn06673): acetyl-CoA + Carboxybiotin-carboxyl-carrier protein <=> malonyl-CoA + Holo-[carboxylase] [cytoplasm]. Genes: peg.116 and peg.411. EC 6.4.1.2
